Transport, Outer Membrane in Amphibacillus jilinensis Y1
Subsystem of EMBL GEMs Amphibacillus jilinensis Y1, a genome-scale metabolic model of Amphibacillus jilinensis Y1. It holds 8 reactions and 2 genes.
The model file names no subsystems; reactions are grouped by the subsystem or pathway that their identifiers have in BiGG, VMH, KEGG or MetaCyc, so a group may be only a fragment of its pathway.

reaction | equation | compartment | EC | gene rule | PMID
3MBtex: 3-methylbutanoic acid transport via diffusion (extracellular to periplasm) | 3-Methylbutanoic acid [extracellular space] <-> 3-Methylbutanoic acid [periplasm] | several | - | WP_017473438.1 | -
4HBZtex: 4-Hydroxybenzoate transport (extracellular) | 4-Hydroxybenzoate [extracellular space] <-> 4-Hydroxybenzoate [periplasm] | several | - | WP_017473438.1 | -
ASO4tex: Arsenate transporter (extracellular to periplasm) | Arsenate [extracellular space] <-> Arsenate [periplasm] | several | - | WP_017473438.1 | -
FEENTERtonex: Fe-enterobactin transport via ton system (extracellular) | Fe-enterobactin [extracellular space] + H+ [periplasm] -> H+ [cytosol] + Fe-enterobactin [periplasm] | several | - | - | -
GUAtex: Guanine transport via diffusion (extracellular to periplasm) | Guanine [extracellular space] <-> Guanine [periplasm] | several | - | WP_017473438.1 | -
HPAtex: 4-hydroxyphenylacetate transport via diffusion (extracellular to periplasm) | 4-Hydroxyphenylacetate [extracellular space] <-> 4-Hydroxyphenylacetate [periplasm] | several | - | WP_017471371.1 | -
OXFOtex: Oxalate:Formate antiporter (extracellular to periplasm) | Oxalate [extracellular space] <-> Oxalate [periplasm] | several | - | WP_017473438.1 | -
TOLtex: Toluene  outer membrane porin transport | Toluene [extracellular space] <-> Toluene [periplasm] | several | - | WP_017473438.1 | -